Tetrahydrofolate biosynthesis in Microlunatus phosphovorus NM-1

Class: Cofactor biosynthesis. Proteins placed by automatic annotation (unreviewed entries).

Sub-pathway: 2-amino-4-hydroxy-6-hydroxymethyl-7,8-dihydropteridine diphosphate from 7,8-dihydroneopterin triphosphate
Step 3 of 4: dihydroneopterin aldolase (EC 4.1.2.25). Genes: folB (MLP_48440, F5XFC0)
  7,8-dihydroneopterin = 6-hydroxymethyl-7,8-dihydropterin + glycolaldehyde [RHEA:10540]
Step 4 of 4: 2-amino-4-hydroxy-6-hydroxymethyldihydropteridine diphosphokinase (EC 2.7.6.3). Genes: folK (MLP_48430, F5XFB9)
  6-hydroxymethyl-7,8-dihydropterin + ATP = (7,8-dihydropterin-6-yl)methyl diphosphate + AMP + H(+) [RHEA:11412]

Sub-pathway: 7,8-dihydrofolate from 2-amino-4-hydroxy-6-hydroxymethyl-7,8-dihydropteridine diphosphate and 4-aminobenzoate
Step 1 of 2: dihydropteroate synthase (EC 2.5.1.15). Genes: folP (MLP_48450, F5XFC1)
  (7,8-dihydropterin-6-yl)methyl diphosphate + 4-aminobenzoate = 7,8-dihydropteroate + diphosphate [RHEA:19949]

Sub-pathway: 5,6,7,8-tetrahydrofolate from 7,8-dihydrofolate
Step 1 of 1: dihydrofolate reductase (EC 1.5.1.3). Genes: folA (MLP_38770, F5XQ60)
  (6S)-5,6,7,8-tetrahydrofolate + NADP(+) = 7,8-dihydrofolate + NADPH + H(+) [RHEA:15009]

Not placed at a step:
Other members. Genes: folP2 (MLP_32710, F5XLL9)
